Oxidative phosphorylation - Wujia chipingensis
KEGG pathway wcp00190
Organism: Wujia chipingensis (Prokaryotes > Bacteria > Clostridia > Wujia)
Projected from a reference pathway through KEGG orthologs, so not all of it need apply to this organism.
Class: Metabolism > Energy metabolism

[Genes]
  H9Q76_09655: F0F1 ATP synthase subunit alpha [K02111; EC 7.1.2.2, 7.2.2.1]
  H9Q76_13130: F0F1 ATP synthase subunit alpha [K02111; EC 7.1.2.2, 7.2.2.1]
  atpD (H9Q76_09645): F0F1 ATP synthase subunit beta [K02112; EC 7.1.2.2, 7.2.2.1]
  atpD (H9Q76_13120): F0F1 ATP synthase subunit beta [K02112; EC 7.1.2.2, 7.2.2.1]
  atpG (H9Q76_09650): ATP synthase F1 subunit gamma [K02115]
  atpG (H9Q76_13125): ATP synthase F1 subunit gamma [K02115]
  atpH (H9Q76_13135): ATP synthase F1 subunit delta [K02113]
  atpC (H9Q76_09640): ATP synthase F1 subunit epsilon [K02114]
  atpC (H9Q76_13115): ATP synthase F1 subunit epsilon [K02114]
  H9Q76_09670: F0F1 ATP synthase subunit A [K02108]
  atpB (H9Q76_13150): F0F1 ATP synthase subunit A [K02108]
  H9Q76_09660: ATP synthase F0 subunit B [K02109]
  atpF (H9Q76_13140): F0F1 ATP synthase subunit B [K02109]
  atpE (H9Q76_09665): ATP synthase F0 subunit C [K02110]
  atpE (H9Q76_13145): ATP synthase F0 subunit C [K02110]
  H9Q76_06125: putative manganese-dependent inorganic diphosphatase [K15986; EC 3.6.1.1]
  H9Q76_10470: RNA degradosome polyphosphate kinase [K00937; EC 2.7.4.1]

[Modules complete in this genome]
  F-type ATPase, prokaryotes and chloroplasts (M00157)
